Glycine biosynthesis in Agrobacterium tumefaciens

Class: Amino-acid biosynthesis. Proteins placed by automatic annotation (unreviewed entries).

Sub-pathway: glycine from L-serine
Step 1 of 1: glycine hydroxymethyltransferase (EC 2.1.2.1). Genes: glyA (RU07_02665, A0A0D0L5T4)
  (6R)-5,10-methylene-5,6,7,8-tetrahydrofolate + glycine + H2O = (6S)-5,6,7,8-tetrahydrofolate + L-serine [RHEA:15481]
